A KEGG organism pathway
Organism: Eumetopias jubatus (Steller sea lion) (Eukaryotes > Animals > Mammals > Carnivora)
Projected from a reference pathway through KEGG orthologs, so not all of it need apply to this organism.

## Interactions and regulation (reference wiring, genes placed by orthology)
- Key: -> activation, -| inhibition, => induced expression, =| repressed expression, --- binding, -+- dissociation, ..> indirect effect, -/- lost interaction, ... state change.
- GHRH -> GHRHR
- GHRHR -> GNAS/114197962 [GNAS]
- GNAS/114197962 [GNAS] -> ADCY1 group (ADCY1, ADCY2, ADCY3, ADCY4, ADCY5, ADCY6, ADCY7, ADCY8, ADCY9, ADCY10, 114202960 [ADCY7], 114204463 [ADCY10])
- ADCY1 group -> 3',5'-Cyclic AMP
- 3',5'-Cyclic AMP -> PRKACA/PRKACB
- PRKACA/PRKACB -> CREB1 group (CREB1, ATF2, ATF4, CREB3L4, CREB3L2, CREB3L1, CREB3, CREB3L3, CREB5, ATF6B, 114203954 [ATF6B]) (phosphorylation)
- PRKACA/PRKACB -> CACNA1S group (CACNA1S, CACNA1C, CACNA1D, CACNA1F) (indirect effect)
- CREB1 group => POU1F1; FOS
- FOS => 114196721 [GH]
- POU1F1 => 114196721 [GH]
- SST -> SSTR1 group (SSTR1, SSTR2, SSTR3, SSTR5)
- SSTR1 group -> GNAI3/GNAI1/GNAI2
- GNAI3/GNAI1/GNAI2 -| ADCY1 group
- GHRL -> GHSR
- GHSR -> GNAQ/GNA11
- GHSR --- MRAP2
- GNAQ/GNA11 -> PLCB1 group (PLCB1, PLCB4, PLCB3, PLCB2)
- PLCB1 group -> Diacylglycerol; D-myo-Inositol 1,4,5-trisphosphate
- Diacylglycerol -> PRKCA group (PRKCA, PRKCB, PRKCG, 114202995 [PRKCB], 114202996 [PRKCB])
- D-myo-Inositol 1,4,5-trisphosphate -> ITPR1/ITPR2/ITPR3
- Calcium cation -> PRKCA group
- PRKCA group -> CACNA1S group
- 114196721 [GH] -> GHR
- GHR -> JAK2
- JAK2 -> PLCG1/PLCG2; SHC1 group (SHC1, SHC2, SHC3, SHC4); STAT1 group (STAT1, STAT3, STAT5B, 114201340 [STAT5A]); IRS1 group (IRS1, IRS2, IRS4, 114214389 [IRS3]); PTK2
- PLCG1/PLCG2 -> Diacylglycerol; D-myo-Inositol 1,4,5-trisphosphate
- SHC1 group -> GRB2
- GRB2 -> SOS2/SOS1
- SOS2/SOS1 -> HRAS/KRAS/NRAS
- HRAS/KRAS/NRAS -> RAF1
- RAF1 -> MAP2K1/MAP2K2 (phosphorylation)
- MAP2K1/MAP2K2 -> MAPK1/MAPK3 (phosphorylation)
- MAPK1/MAPK3 => IGF1; JUNB; SOCS1/SOCS2/SOCS3; IGFALS; FOS; IGFBP3
- IRS1 group -> PIK3R3 group (PIK3R3, PIK3R1, PIK3R2, PIK3CB, PIK3CA, PIK3CD)
- PIK3R3 group -> AKT2 group (AKT2, AKT1, AKT3, 114203265 [AKT])
- AKT2 group -| GSK3B
- AKT2 group -> MTOR (indirect effect)
- MTOR => IGF1; JUNB; SOCS1/SOCS2/SOCS3; IGFALS; FOS; IGFBP3
- GSK3B =| IGF1; JUNB; SOCS1/SOCS2/SOCS3; IGFALS; FOS; IGFBP3
- STAT1 group => IGF1; JUNB; SOCS1/SOCS2/SOCS3; IGFALS; FOS; IGFBP3
- PTK2 -> BCAR1; CRKL/CRK
- CRKL/CRK -> MAP3K1
- MAP3K1 -> MAP2K3/MAP2K4/MAP2K6 (phosphorylation)
- MAP2K3/MAP2K4/MAP2K6 -> MAPK9/MAPK8/MAPK10; MAPK12 group (MAPK12, MAPK11, MAPK13, MAPK14) (phosphorylation)
- BCAR1 -> MAP3K1

## Genes
- PIK3CB (114205617): phosphatidylinositol 4,5-bisphosphate 3-kinase catalytic subunit beta isoform isoform X1 [K00922; EC 2.7.1.153]
- PIK3CA (114206954): phosphatidylinositol 4,5-bisphosphate 3-kinase catalytic subunit alpha isoform [K00922; EC 2.7.1.153]
- PIK3CD (114213130): phosphatidylinositol 4,5-bisphosphate 3-kinase catalytic subunit delta isoform isoform X1 [K00922; EC 2.7.1.153]
- PLCG1 (114223136): 1-phosphatidylinositol 4,5-bisphosphate phosphodiesterase gamma-1 isoform X1 [K01116; EC 3.1.4.11]
- PIK3R3 (114224308): phosphatidylinositol 3-kinase regulatory subunit gamma [K02649]
- PIK3R1 (114224631): phosphatidylinositol 3-kinase regulatory subunit alpha isoform X1 [K02649]
- PIK3R2 (114226659): phosphatidylinositol 3-kinase regulatory subunit beta [K02649]
- PRKCA (114196710): protein kinase C alpha type [K02677; EC 2.7.11.13]
- HRAS (114201560): GTPase HRas isoform X1 [K02833]
- GSK3B (114214730): glycogen synthase kinase-3 beta isoform X1 [K03083; EC 2.7.11.26]
- SOS2 (114211897): son of sevenless homolog 2 [K03099]
- SOS1 (114219700): son of sevenless homolog 1 isoform X1 [K03099]
- SSTR1 (114211457): somatostatin receptor 1 [K04217]
- SSTR2 (114216334): somatostatin receptor 2 [K04218]
- SSTR3 (114218538): somatostatin receptor 3 [K04219]
- SSTR5 (114215755): somatostatin receptor 5 [K04221]
- GHSR (114207056): growth hormone secretagogue receptor [K04284]
- PRKACA (114197723): cAMP-dependent protein kinase catalytic subunit alpha isoform X1 [K04345; EC 2.7.11.11]
- PRKACB (114208397): cAMP-dependent protein kinase catalytic subunit beta isoform X1 [K04345; EC 2.7.11.11]
- GRB2 (114216301): growth factor receptor-bound protein 2 [K04364]
- RAF1 (114207692): RAF proto-oncogene serine/threonine-protein kinase isoform X1 [K04366; EC 2.7.11.1]
- MAP2K1 (114206298): dual specificity mitogen-activated protein kinase kinase 1 [K04368; EC 2.7.12.2]
- MAP2K2 (114226331): dual specificity mitogen-activated protein kinase kinase 2 [K04369; EC 2.7.12.2]
- MAPK1 (114202353): mitogen-activated protein kinase 1 [K04371; EC 2.7.11.24]
- MAPK3 (114214409): mitogen-activated protein kinase 3 [K04371; EC 2.7.11.24]
- ATF4 (114218458): cyclic AMP-dependent transcription factor ATF-4 [K04374]
- FOS (114207358): proto-oncogene c-Fos [K04379]
- MAP3K1 (114221009): mitogen-activated protein kinase kinase kinase 1 [K04416; EC 2.7.11.25]
- MAP2K4 (114197856): dual specificity mitogen-activated protein kinase kinase 4 isoform X1 [K04430; EC 2.7.12.2]
- MAP2K3 (114198178): dual specificity mitogen-activated protein kinase kinase 3 isoform X1 [K04432; EC 2.7.12.2]
- MAP2K6 (114216197): dual specificity mitogen-activated protein kinase kinase 6 isoform X1 [K04433; EC 2.7.12.2]
- CRKL (114201951): crk-like protein [K04438]
- CRK (114213901): adapter molecule crk isoform X1 [K04438]
- MAPK9 (114201201): mitogen-activated protein kinase 9 isoform X1 [K04440; EC 2.7.11.24]
- MAPK8 (114205461): mitogen-activated protein kinase 8 isoform X1 [K04440; EC 2.7.11.24]
- MAPK10 (114224898): mitogen-activated protein kinase 10 isoform X1 [K04440; EC 2.7.11.24]
- MAPK12 (114218424): mitogen-activated protein kinase 12 [K04441; EC 2.7.11.24]
- MAPK11 (114218476): mitogen-activated protein kinase 11 [K04441; EC 2.7.11.24]
- MAPK13 (114222054): mitogen-activated protein kinase 13 isoform X1 [K04441; EC 2.7.11.24]
- MAPK14 (114222247): mitogen-activated protein kinase 14 isoform X1 [K04441; EC 2.7.11.24]
- JAK2 (114219748): tyrosine-protein kinase JAK2 isoform X1 [K04447; EC 2.7.10.2]
- ATF2 (114224124): cyclic AMP-dependent transcription factor ATF-2 isoform X1 [K04450]
- 114203265: RAC-beta serine/threonine-protein kinase [K04456; EC 2.7.11.1]
- AKT2 (114203268): RAC-beta serine/threonine-protein kinase [K04456; EC 2.7.11.1]
- AKT1 (114206518): RAC-alpha serine/threonine-protein kinase isoform X1 [K04456; EC 2.7.11.1]
- AKT3 (114215523): RAC-gamma serine/threonine-protein kinase isoform X1 [K04456; EC 2.7.11.1]
- EP300 (114218518): histone acetyltransferase p300 [K04498; EC 2.3.1.48]
- CREBBP (114219895): CREB-binding protein isoform X1 [K04498; EC 2.3.1.48]
- GHRHR (114221243): growth hormone releasing hormone receptor [K04584]
- GNAI3 (114207900): guanine nucleotide-binding protein G(k) subunit alpha [K04630]
- GNAI1 (114222284): guanine nucleotide-binding protein G(i) subunit alpha-1 [K04630]
- GNAI2 (114225129): guanine nucleotide-binding protein G(i) subunit alpha-2 [K04630]
- GNAS (114197913): guanine nucleotide-binding protein G(s) subunit alpha isoforms XLas isoform X1 [K04632]
- 114197962: neuroendocrine secretory protein 55 [K04632]
- GNAQ (114198742): guanine nucleotide-binding protein G(q) subunit alpha [K04634]
- GNA11 (114226318): guanine nucleotide-binding protein subunit alpha-11 [K04635]
- STAT3 (114201341): signal transducer and activator of transcription 3 isoform X1 [K04692]
- SOCS1 (114219880): suppressor of cytokine signaling 1 [K04694]
- SOCS2 (114211006): suppressor of cytokine signaling 2 [K04695]
- SOCS3 (114216216): suppressor of cytokine signaling 3 [K04696]
- CACNA1C (114222521): voltage-dependent L-type calcium channel subunit alpha-1C isoform X1 [K04850]
- CACNA1D (114225091): voltage-dependent L-type calcium channel subunit alpha-1D isoform X1 [K04851]
- CACNA1F (114216787): voltage-dependent L-type calcium channel subunit alpha-1F isoform X1 [K04853]
- CACNA1S (114221937): voltage-dependent L-type calcium channel subunit alpha-1S [K04857]
- ITPR1 (114207665): inositol 1,4,5-trisphosphate receptor type 1 isoform X1 [K04958]
- ITPR2 (114216613): inositol 1,4,5-trisphosphate receptor type 2 [K04959]
- ITPR3 (114222155): inositol 1,4,5-trisphosphate receptor type 3 isoform X1 [K04960]
- GHR (114204796): growth hormone receptor [K05080]
- SST (114207125): somatostatin [K05237]
- GHRL (114207778): ghrelin [K05254]
- GHRH (114220743): growth hormone-releasing hormone [K05260]
- 114196721: growth hormone [K05438]
- IGF1 (114222977): insulin-like growth factor I isoform X1 [K05459]
- PTK2 (114211152): focal adhesion kinase 1 isoform X1 [K05725; EC 2.7.10.2]
- BCAR1 (114202711): breast cancer anti-estrogen resistance protein 1 [K05726]
- PLCB1 (114216386): 1-phosphatidylinositol 4,5-bisphosphate phosphodiesterase beta-1 [K05858; EC 3.1.4.11]
- PLCB4 (114216392): 1-phosphatidylinositol 4,5-bisphosphate phosphodiesterase beta-4 isoform X1 [K05858; EC 3.1.4.11]
- PLCB3 (114220426): 1-phosphatidylinositol 4,5-bisphosphate phosphodiesterase beta-3 [K05858; EC 3.1.4.11]
- PLCB2 (114221305): 1-phosphatidylinositol 4,5-bisphosphate phosphodiesterase beta-2 [K05858; EC 3.1.4.11]
- PLCG2 (114202334): 1-phosphatidylinositol 4,5-bisphosphate phosphodiesterase gamma-2 isoform X1 [K05859; EC 3.1.4.11]
- CREB1 (114215964): cyclic AMP-responsive element-binding protein 1 isoform X1 [K05870]
- SHC1 (114198628): SHC-transforming protein 1 isoform X1 [K06279]
- IRS2 (114196636): insulin receptor substrate 2 [K07187]
- MTOR (114213180): serine/threonine-protein kinase mTOR isoform X1 [K07203; EC 2.7.11.1]
- KRAS (114216565): GTPase KRas isoform X1 [K07827]
- NRAS (114207931): GTPase NRas [K07828]
- ADCY1 (114213699): adenylate cyclase type 1 [K08041; EC 4.6.1.1]
- ADCY2 (114223681): adenylate cyclase type 2 [K08042; EC 4.6.1.1]
- ADCY3 (114205853): adenylate cyclase type 3 [K08043; EC 4.6.1.1]
- ADCY4 (114217911): adenylate cyclase type 4 [K08044; EC 4.6.1.1]
- ADCY5 (114199416): adenylate cyclase type 5 [K08045; EC 4.6.1.1]
- ADCY6 (114225777): adenylate cyclase type 6 [K08046; EC 4.6.1.1]
- 114202960: adenylate cyclase type 7 [K08047; EC 4.6.1.1]
- ADCY7 (114202963): adenylate cyclase type 7 [K08047; EC 4.6.1.1]
- ADCY8 (114211178): adenylate cyclase type 8 [K08048; EC 4.6.1.1]
- ADCY9 (114219898): adenylate cyclase type 9 isoform X1 [K08049; EC 4.6.1.1]
- JUNB (114197753): transcription factor jun-B [K09028]
- CREB5 (114221152): cyclic AMP-responsive element-binding protein 5 isoform X1 [K09047]
- CREB3L4 (114198708): cyclic AMP-responsive element-binding protein 3-like protein 4 isoform X1 [K09048]
- CREB3L2 (114211711): cyclic AMP-responsive element-binding protein 3-like protein 2 isoform X1 [K09048]
- CREB3L1 (114215177): cyclic AMP-responsive element-binding protein 3-like protein 1 [K09048]
- CREB3 (114218277): cyclic AMP-responsive element-binding protein 3 [K09048]
- CREB3L3 (114226347): cyclic AMP-responsive element-binding protein 3-like protein 3 isoform X1 [K09048]
- 114203954: cyclic AMP-dependent transcription factor ATF-6 beta [K09049]
- ATF6B (114203955): cyclic AMP-dependent transcription factor ATF-6 beta [K09049]
- ATF6B (114222060): cyclic AMP-dependent transcription factor ATF-6 beta isoform X1 [K09049]
- POU1F1 (114219147): POU domain transcription factor, class 1 [K09363]
- IGFBP3 (114213702): insulin-like growth factor-binding protein 3 isoform X1 [K10138]
- STAT1 (114223921): signal transducer and activator of transcription 1-alpha/beta [K11220]
- 114201340: signal transducer and activator of transcription 5A [K11223]
- STAT5B (114201399): signal transducer and activator of transcription 5B isoform X1 [K11224]
- 114204463: adenylate cyclase type 10-like [K11265; EC 4.6.1.1]
- ADCY10 (114215584): adenylate cyclase type 10 isoform X1 [K11265; EC 4.6.1.1]
- IRS1 (114210848): insulin receptor substrate 1 [K16172]
- IGFALS (114215687): LOW QUALITY PROTEIN: insulin-like growth factor-binding protein complex acid labile subunit [K17256]
- 114214389: insulin receptor substrate 1-like [K17445]
- IRS4 (114198362): insulin receptor substrate 4 [K17446]
- SHC2 (114226321): SHC-transforming protein 2 [K17447]
- SHC3 (114219804): SHC-transforming protein 3 [K17448]
- SHC4 (114206514): SHC-transforming protein 4 [K17449]
- PRKCB (114198767): protein kinase C beta type isoform X1 [K19662; EC 2.7.11.13]
- 114202995: protein kinase C alpha type-like [K19662; EC 2.7.11.13]
- 114202996: protein kinase C alpha type-like [K19662; EC 2.7.11.13]
- PRKCG (114201798): protein kinase C gamma type isoform X1 [K19663; EC 2.7.11.13]
- MRAP2 (114213072): melanocortin-2 receptor accessory protein 2 [K25968]

This pathway is Growth hormone synthesis, secretion and action - Eumetopias jubatus (Steller sea lion).
KEGG pathway eju04935
Class: Organismal Systems > Endocrine system

Growth hormone (GH) is a peptide hormone secreted from the anterior pituitary and plays a critical role in cell growth, development, and metabolism throughout the body. GH secretion occurs episodically and is primarily under the control of two hypothalamic neuroendocrine hormones: GH-releasing hormone (GHRH), which stimulates GH secretion, and somatostatin, which inhibits GH secretion. GHRH interacts with a G protein-coupled receptor (GHRHR) in somatotroph cells to activate the cAMP signaling pathway, which leads to increased GH mRNA transcription and release. Once released into the circulation, GH binds to cell-surface GHR in target tissues such as liver, muscle, bone, and adipose tissue. Binding leads to activation of JAK2 that in turn triggers an array of signaling cascade including Raf-MEK-ERK, PI3K-Akt, and STAT5. ERK, Akt, and STAT5 all promote growth via the synthesis and secretion of IGF-1.
